A KEGG organism pathway
Organism: Marinomonas mediterranea (Prokaryotes > Bacteria > other Gammaproteobacteria > Marinomonas)
Genes are placed on KEGG's reference pathway by orthology. The organism may not use every step.

Reactions:
  Propenoyl-CoA <=> 3-Hydroxypropionyl-CoA. 3-Hydroxypropionyl-CoA <=> Propenoyl-CoA + H2O (R03045, EC 4.2.1.17). Catalysed by 3-hydroxyacyl-CoA dehydrogenase / enoyl-CoA hydratase / 3-hydroxybutyryl-CoA epimerase / enoyl-CoA isomerase: Marme_2899.
  3-Oxopropanoate => Acetyl-CoA. 3-Oxopropanoate + CoA + NAD+ <=> Acetyl-CoA + CO2 + NADH + H+ (R00705, EC 1.2.1.18, 1.2.1.27). Catalysed by malonate-semialdehyde dehydrogenase (acetylating) / methylmalonate-semialdehyde dehydrogenase: Marme_2351, Marme_3441.
  3-Oxopropanoate => Acetyl-CoA. 3-Oxopropanoate + CoA + NADP+ <=> Acetyl-CoA + CO2 + NADPH + H+ (R00706, EC 1.2.1.18). Catalysed by malonate-semialdehyde dehydrogenase (acetylating) / methylmalonate-semialdehyde dehydrogenase: Marme_2351, Marme_3441.
  3-Oxopropanoate <=> beta-Alanine. L-Alanine + 3-Oxopropanoate <=> Pyruvate + beta-Alanine (R00907, EC 2.6.1.18). Catalysed by beta-alanine--pyruvate transaminase: Marme_2927.
  beta-Alanine <=> 3-Oxopropanoate. beta-Alanine + 2-Oxoglutarate <=> 3-Oxopropanoate + L-Glutamate (R00908, EC 2.6.1.19). Catalysed by 4-aminobutyrate aminotransferase / (S)-3-amino-2-methylpropionate transaminase / 5-aminovalerate transaminase: Marme_0046.
  beta-Alanine => Pantothenate. ATP + (R)-Pantoate + beta-Alanine <=> AMP + Diphosphate + Pantothenate (R02473, EC 6.3.2.1). Catalysed by pantoate--beta-alanine ligase: Marme_3610.
  L-Aspartate => beta-Alanine. L-Aspartate <=> beta-Alanine + CO2 (R00489, EC 4.1.1.11). Catalysed by aspartate 1-decarboxylase: Marme_1134; tyrosine decarboxylase / aspartate 1-decarboxylase: Marme_2120.
  3-Ureidopropionate <=> beta-Alanine. 3-Ureidopropionate + H2O <=> beta-Alanine + CO2 + Ammonia (R00905, EC 3.5.1.6). Catalysed by beta-ureidopropionase / N-carbamoyl-L-amino-acid hydrolase: Marme_0366.
  3-Aminopropanal => beta-Alanine. 3-Aminopropanal + NAD+ + H2O <=> beta-Alanine + NADH + H+ (R00904, EC 1.2.1.3). Catalysed by aldehyde dehydrogenase (NAD+): Marme_2465, Marme_0939.
  4-Aminobutyraldehyde => 4-Aminobutanoate. 4-Aminobutyraldehyde + NAD+ + H2O <=> 4-Aminobutanoate + NADH + H+ (R02549, EC 1.2.1.19, 1.2.1.3). Catalysed by aldehyde dehydrogenase (NAD+): Marme_2465, Marme_0939; aminobutyraldehyde dehydrogenase: Marme_2687, Marme_2681.

Compounds on the reference map, across all species:
Acetyl-CoA; L-Aspartate; Malonyl-CoA; beta-Alanine; Propanoyl-CoA; Uracil; L-Histidine; 3-Oxopropanoate; Spermidine; 4-Aminobutanoate; Malonate; Carnosine; 5,6-Dihydrouracil; 4-Aminobutyraldehyde; Spermine; Propynoate; Pantothenate; Propenoyl-CoA; 1,3-Diaminopropane; 3-Hydroxypropanoate; N-Acetyl-beta-alanine; beta-Alanyl-N(pi)-methyl-L-histidine; beta-Alanyl-CoA; 3-Ureidopropionate; D-4'-Phosphopantothenate; Quinolinate; beta-Alanyl-L-arginine; beta-Alanyl-L-lysine; 3-Aminopropanal; 3-Hydroxypropionyl-CoA; beta-Nitropropanoate; 3-Aminopropiononitrile

This pathway is beta-Alanine metabolism - Marinomonas mediterranea.
KEGG pathway mme00410
Class: Metabolism > Metabolism of other amino acids

Related pathways:
  Fatty acid biosynthesis; Pyrimidine metabolism; Alanine, aspartate and glutamate metabolism; Arginine and proline metabolism; Cyanoamino acid metabolism; Propanoate metabolism; Pantothenate and CoA biosynthesis
